LPS lipid A biosynthesis in Pseudovibrio denitrificans

Class: Bacterial outer membrane biogenesis. Proteins placed by automatic annotation (unreviewed entries).

Member: UDP-N-acetylglucosamine diphosphorylase (EC 2.7.7.23); glucosamine-1-phosphate N-acetyltransferase (EC 2.3.1.157). Genes: glmU (SAMN05444141_104408, A0A1I7BW29)
  N-acetyl-alpha-D-glucosamine 1-phosphate + UTP + H(+) = UDP-N-acetyl-alpha-D-glucosamine + diphosphate [RHEA:13509]
  alpha-D-glucosamine 1-phosphate + acetyl-CoA = N-acetyl-alpha-D-glucosamine 1-phosphate + CoA + H(+) [RHEA:13725]
Member: UDP-3-O-(3-hydroxymyristoyl)glucosamine N-acyltransferase (EC 2.3.1.191). Genes: lpxD (SAMN05444141_104343, A0A1I7BU97)
  a UDP-3-O-[(3R)-3-hydroxyacyl]-alpha-D-glucosamine + a (3R)-hydroxyacyl-[ACP] = a UDP-2-N,3-O-bis[(3R)-3-hydroxyacyl]-alpha-D-glucosamine + holo-[ACP] + H(+) [RHEA:53836]
